PRPP biosynthesis I

Organism: Synechocystis sp. PCC 6803
Source: Plant Reactome R-SPC-1119278

Inferred computationally, by protein orthology, from the curated rice pathway; names of forms and residue numbers follow that pathway's proteins.

Part of: Nucleotide metabolism

Steps:

Reaction 1: ribose-phosphate diphosphokinase
ATP + R5P -> AMP + PRPP
Takes place in: cytosol
Catalyst: prs, ribose phosphate diphosphokinase activity (EC 2.7.6.1)
Where:
  R5P = D-ribofuranose 5-phosphate(2-)
  PRPP = 5-O-phosphonato-alpha-D-ribofuranosyl diphosphate(5-)

Members (1): prs